A KEGG organism pathway
Organism: Xanthomonas hawaiiensis (Prokaryotes > Bacteria > other Gammaproteobacteria > Xanthomonas)
Projected from a reference pathway through KEGG orthologs, so not all of it need apply to this organism.
Only part of this genome's gene assignments is listed here.

Genes:
* petA (PG878_08155): ubiquinol-cytochrome c reductase iron-sulfur subunit [K00411; EC 7.1.1.8]
* rocF (PG878_19615): arginase [K01476; EC 3.5.3.1]

This pathway is Efferocytosis - Xanthomonas hawaiiensis.
KEGG pathway xha04148
Class: Cellular Processes > Transport and catabolism
